Organism: Mycobacterium lacus. Proteins placed by automatic annotation (unreviewed entries).

Other members. Genes: efp (MLAC_12110, A0A1X1Y886)

Pathway: polypeptide chain elongation (protein biosynthesis) in Mycobacterium lacus.
